Lipoprotein biosynthesis (signal peptide cleavage) in Seleniivibrio woodruffii

Class: Protein modification. Proteins placed by automatic annotation (unreviewed entries).

Other members. Genes: lspA (C8D98_1396, A0A4R1K933)
